One subsystem of Path2Models BMID000000140479, a genome-scale metabolic model of Pyrobaculum calidifontis (strain JCM 11548 / VA1): 2 reactions and 2 genes.
The model assigns no subsystems; reactions are grouped by the KEGG pathway of their KEGG reaction, so a group may be only a fragment of its pathway. Arrows are two-way because the pipeline did not curate directions.

1. 1-hydroxymethylnaphthalene:NAD+ oxidoreductase, EC 1.1.1.1
   H(+) + NADH(2-) + 1-naphthaldehyde <=> (1-naphthyl)methanol + NAD(+)  (intracellular)
   Genes: PCAL_RS06955 [Pcal_1311] or PCAL_RS08380 [Pcal_1581]

2. (2-naphthyl)methanol:NAD+ oxidoreductase, EC 1.1.1.1, 1.1.1.90
   H(+) + NADH(2-) + 2-naphthaldehyde <=> (2-naphthyl)methanol + NAD(+)  (intracellular)
   Genes: PCAL_RS06955 [Pcal_1311] or PCAL_RS08380 [Pcal_1581]

Genes: PCAL_RS06955, PCAL_RS08380

Subsystem: Naphthalene degradation